PpGpp biosynthesis in Leucobacter denitrificans

Class: Purine metabolism. Proteins placed by automatic annotation (unreviewed entries).

Sub-pathway: ppGpp from GTP
Step 1 of 2: GTP diphosphokinase (EC 2.7.6.5). Genes: H9L06_01640 (A0A7G9S7K2)
  GTP + ATP = guanosine 3'-diphosphate 5'-triphosphate + AMP [RHEA:22088]
